Citrate cycle (TCA cycle) - Marinomonas posidonica
KEGG pathway mpc00020
Organism: Marinomonas posidonica (Prokaryotes > Bacteria > other Gammaproteobacteria > Marinomonas)
Genes are placed on KEGG's reference pathway by orthology. The organism may not use every step.
Only part of this genome's gene assignments is listed here.
Class: Metabolism > Carbohydrate metabolism

Citrate cycle, first carbon oxidation, oxaloacetate => 2-oxoglutarate (module M00010, complete in this genome)
Step 1: Oxaloacetate + Acetyl-CoA <=> Citrate. Citrate + CoA <=> Acetyl-CoA + H2O + Oxaloacetate (R00351, EC 2.3.3.1, 2.3.3.5). Catalysed by citrate synthase: Mar181_1263; 2-methylcitrate synthase: Mar181_2887.
Step 2: Citrate <=> Isocitrate. Citrate <=> cis-Aconitate + H2O (R01325, EC 4.2.1.3). Catalysed by aconitate hydratase 2 / 2-methylisocitrate dehydratase: Mar181_1888. Then: Isocitrate <=> cis-Aconitate + H2O (R01900, EC 4.2.1.3). Catalysed by aconitate hydratase 2 / 2-methylisocitrate dehydratase: Mar181_1888. Alternatively: Citrate <=> Isocitrate (R01324, EC 4.2.1.3). Catalysed by aconitate hydratase 2 / 2-methylisocitrate dehydratase: Mar181_1888.
Step 3: Isocitrate => 2-Oxoglutarate. Isocitrate + NADP+ <=> Oxalosuccinate + NADPH + H+ (R01899, EC 1.1.1.42). Catalysed by isocitrate dehydrogenase: Mar181_0967. Then: Oxalosuccinate <=> 2-Oxoglutarate + CO2 (R00268, EC 1.1.1.42). Catalysed by isocitrate dehydrogenase: Mar181_0967. Alternatively: Isocitrate + NADP+ <=> 2-Oxoglutarate + CO2 + NADPH + H+ (R00267, EC 1.1.1.42). Catalysed by isocitrate dehydrogenase: Mar181_0967.

Further reactions
* [Dihydrolipoyllysine-residue succinyltransferase] S-succinyldihydrolipoyllysine <=> Succinyl-CoA + Enzyme N6-(dihydrolipoyl)lysine. Succinyl-CoA + Enzyme N6-(dihydrolipoyl)lysine <=> CoA + [Dihydrolipoyllysine-residue succinyltransferase] S-succinyldihydrolipoyllysine (R02570, EC 2.3.1.61). Catalysed by 2-oxoglutarate dehydrogenase E2 component (dihydrolipoamide succinyltransferase): Mar181_1269.
* [Dihydrolipoyllysine-residue acetyltransferase] S-acetyldihydrolipoyllysine <=> Acetyl-CoA + Enzyme N6-(dihydrolipoyl)lysine. Acetyl-CoA + Enzyme N6-(dihydrolipoyl)lysine <=> CoA + [Dihydrolipoyllysine-residue acetyltransferase] S-acetyldihydrolipoyllysine (R02569, EC 2.3.1.12). Catalysed by pyruvate dehydrogenase E2 component (dihydrolipoyllysine-residue acetyltransferase): Mar181_1671.
* Oxaloacetate => Phosphoenolpyruvate. ATP + Oxaloacetate <=> ADP + Phosphoenolpyruvate + CO2 (R00341, EC 4.1.1.49). Catalysed by phosphoenolpyruvate carboxykinase (ATP): Mar181_0752.

Modules complete in this genome
* Citrate cycle, first carbon oxidation, oxaloacetate => 2-oxoglutarate (M00010)
* Citrate cycle, second carbon oxidation, 2-oxoglutarate => oxaloacetate (M00011)
* Gluconeogenesis, oxaloacetate => fructose-6P (M00003)
* Methylcitrate cycle (M00982)
